MapMan bin: Nutrient uptake > metal homeostasis > iron > regulation
Species: Zostera marina
Database: MapMan bin assignment (PLAZA 5.0)
Identifier: 25.4.2.1
Parent bin: Nutrient uptake > metal homeostasis > iron
Child terms with annotated genes: Nutrient uptake > metal homeostasis > iron > regulation > iron-binding sensor (HRZ/BRUTUS) (2); Nutrient uptake > metal homeostasis > iron > regulation > signal transduction factor (PRI1) (4); Nutrient uptake > metal homeostasis > iron > regulation > iron homeostasis regulator (POPEYE) (2); Nutrient uptake > metal homeostasis > iron > regulation > bHLH-IVa-class iron homeostasis regulator (1)

Nutrient uptake > metal homeostasis > iron > regulation > iron-binding sensor (HRZ/BRUTUS) (2):
Zosma01g11680 Zosma06g00740

Nutrient uptake > metal homeostasis > iron > regulation > signal transduction factor (PRI1) (4):
Zosma01g41170, Zosma03g21740, Zosma03g31690, Zosma03g31730

Nutrient uptake > metal homeostasis > iron > regulation > iron homeostasis regulator (POPEYE) (2):
Zosma06g03990, Zosma06g16790

Nutrient uptake > metal homeostasis > iron > regulation > bHLH-IVa-class iron homeostasis regulator (1):
- Zosma04g21650
